# Vesicle trafficking > post-Golgi trafficking > clathrin coated vesicle (CCV) machinery

Organism: Oryza sativa Kitaake
Source: MapMan bin assignment (PLAZA 5.0)

Vesicle trafficking > post-Golgi trafficking > clathrin coated vesicle (CCV) machinery > clathrin triskelion structure (6):
- OsKitaake04g310600
- OsKitaake06g294100
- OsKitaake07g132200
- OsKitaake11g000240
- OsKitaake11g000300
- OsKitaake12g003332

Vesicle trafficking > post-Golgi trafficking > clathrin coated vesicle (CCV) machinery > AP-1 trans-Golgi network cargo adaptor complex (7):
OsKitaake01g294400, OsKitaake02g373600, OsKitaake03g181300, OsKitaake03g364000, OsKitaake03g386600, OsKitaake05g246200, OsKitaake06g048200

Vesicle trafficking > post-Golgi trafficking > clathrin coated vesicle (CCV) machinery > AP-2 cargo adaptor complex (4):
OsKitaake02g293500, OsKitaake03g011300, OsKitaake03g181300, OsKitaake10g165823

Vesicle trafficking > post-Golgi trafficking > clathrin coated vesicle (CCV) machinery > AP-3 cargo adaptor complex (5):
- OsKitaake05g145200
- OsKitaake01g164300
- OsKitaake03g098000
- OsKitaake01g491000
- OsKitaake01g184900

Vesicle trafficking > post-Golgi trafficking > clathrin coated vesicle (CCV) machinery > AP-4 vacuole cargo adaptor complex (5):
OsKitaake01g249000, OsKitaake01g447100, OsKitaake07g232800, OsKitaake08g142000, OsKitaake10g073100

Vesicle trafficking > post-Golgi trafficking > clathrin coated vesicle (CCV) machinery > AP-5 cargo adaptor complex (3):
OsKitaake04g270800, OsKitaake02g394400, OsKitaake12g157800

Vesicle trafficking > post-Golgi trafficking > clathrin coated vesicle (CCV) machinery > TPLATE cargo co-adaptor complex (10):
- OsKitaake01g264600
- OsKitaake03g025900
- OsKitaake11g052500
- OsKitaake03g121900
- OsKitaake02g364400
- OsKitaake03g420900
- OsKitaake09g095100
- OsKitaake03g128300
- OsKitaake06g291500
- OsKitaake08g082300

Vesicle trafficking > post-Golgi trafficking > clathrin coated vesicle (CCV) machinery > CCV accessory factor activities (14):
- OsKitaake02g059600
- OsKitaake12g169900
- OsKitaake01g093300
- OsKitaake06g269400
- OsKitaake08g181300
- OsKitaake05g009900
- OsKitaake11g222700
- OsKitaake01g289300
- OsKitaake01g253900
- OsKitaake05g276400
- OsKitaake01g165300
- OsKitaake05g250900
- OsKitaake03g075400
- OsKitaake05g167700

Vesicle trafficking > post-Golgi trafficking > clathrin coated vesicle (CCV) machinery > CCV plasma membrane detachment (3):
OsKitaake02g327300 OsKitaake06g099900 OsKitaake08g157400

Identifier: 22.3.1
Parent bin: Vesicle trafficking > post-Golgi trafficking
Child terms with annotated genes: Vesicle trafficking > post-Golgi trafficking > clathrin coated vesicle (CCV) machinery > clathrin triskelion structure (6); Vesicle trafficking > post-Golgi trafficking > clathrin coated vesicle (CCV) machinery > AP-1 trans-Golgi network cargo adaptor complex (7); Vesicle trafficking > post-Golgi trafficking > clathrin coated vesicle (CCV) machinery > AP-2 cargo adaptor complex (4); Vesicle trafficking > post-Golgi trafficking > clathrin coated vesicle (CCV) machinery > AP-3 cargo adaptor complex (5); Vesicle trafficking > post-Golgi trafficking > clathrin coated vesicle (CCV) machinery > AP-4 vacuole cargo adaptor complex (5); Vesicle trafficking > post-Golgi trafficking > clathrin coated vesicle (CCV) machinery > AP-5 cargo adaptor complex (3); Vesicle trafficking > post-Golgi trafficking > clathrin coated vesicle (CCV) machinery > TPLATE cargo co-adaptor complex (10); Vesicle trafficking > post-Golgi trafficking > clathrin coated vesicle (CCV) machinery > CCV accessory factor activities (14); Vesicle trafficking > post-Golgi trafficking > clathrin coated vesicle (CCV) machinery > CCV plasma membrane detachment (3)
